MapMan bin: Coenzyme metabolism > tetrapyrrol biosynthesis > siroheme biosynthesis > uroporphyrinogen III methyltransferase
Species: Aegilops tauschii
Database: MapMan bin assignment (PLAZA 5.0)
Identifier: 7.12.3.1
Parent bin: Coenzyme metabolism > tetrapyrrol biosynthesis > siroheme biosynthesis

Genes assigned to this bin (1):
- AET3Gv20558700
